EMBL GEMs Mycobacterium rhodesiae NBB3: Sulfur metabolism
Organism: Mycobacterium rhodesiae NBB3
6 reactions and 4 genes.
The model file names no subsystems; reactions are grouped by the subsystem or pathway that their identifiers have in BiGG, VMH, KEGG or MetaCyc, so a group may be only a fragment of its pathway.

- Reduced FMN + O2 + Taurine -> Aminoacetaldehyde + FMN + H+ + H2O + Sulfite in the cytosol. FMNH2 dependent monooxygenase, encoded by WP_014213277.1.
- Aminoacetaldehyde + H2O + Nicotinamide adenine dinucleotide -> Glycine + 2 H+ + Nicotinamide adenine dinucleotide - reduced in the cytosol. Aminoacetaldehyde oxidation, encoded by WP_014209623.1.
- 2 Reduced glutathione + Thiosulfate <-> Oxidized glutathione + Hydrogen sulfide + Sulfite in the cytosol. Thiosulfate Reductase (EC 2.8.1.3), no gene assigned.
- H2O + Bimane conjugated mycothiol (mtb) -> 1D-myo-inositol 2-deoxy-D-glucopyranoside + Acetyl-cystine-bimane in the cytosol. MSHAMID, encoded by WP_041303560.1.
- Acetyl-CoA + Cys-1D-myo-inositol 2-deoxy-D-glucopyranoside -> Coenzyme A + Mycothiol (reduced) in the cytosol. Mycothiol synthase, encoded by WP_014210964.1.
- 3 H2O + 3 Nicotinamide adenine dinucleotide phosphate + Methanethiol <-> 4 H+ + Methanesulfonate + 3 Nicotinamide adenine dinucleotide phosphate - reduced in the cytosol. Metanesulfonate reductase  NADPH2 (EC 1.8.2.2), no gene assigned.